Vitamin D metabolism in Haemonchus contortus
Subsystem of Haecon_GEMv03_fromWorm (haecon-GEM), a genome-scale metabolic model of Haemonchus contortus. It holds 33 reactions and 7 genes.

1. calciol,NADPH-hemoprotein reductase:oxygen oxidoreductase (25-hydroxylating) (MAR02117), EC 1.14.13.-
   H+ + NADPH + O2 + vitamin D3 => calcidiol + H2O + NADP+  (mitochondria)
   Genes: V3C99_012602 or V3C99_015041 or V3C99_015153
   Evidence: PMID 7937829

2. MAR02130, EC 1.14.13.-
   23s,25-dihydroxyvitamin D3 + H2O + NADP+ <=> calcidiol + H+ + NADPH + O2  (mitochondria)
   Genes: V3C99_013139 or V3C99_015041 or V3C99_015153 or V3C99_015162
   Evidence: PMID 11012668

3. MAR02138, EC 1.14.13.126
   calcidiol + H+ + NADPH + O2 => (24R)-24,25-dihydroxycalciol + H2O + NADP+  (mitochondria)
   Genes: V3C99_012602
   Evidence: PMID 12466393, 12485911

4. MAR02140, EC 1.14.13.126
   (24R)-24,25-dihydroxycalciol + H+ + NADH + O2 => calcitetrol + H2O + NAD+  (mitochondria)
   Genes: V3C99_012602

5. MAR02143, EC 1.14.13.-
   calcitetrol + H+ + NADPH + O2 => 24-oxo-1alpha,25-dihydroxyvitamin D3 + 2 H2O + NADP+  (mitochondria)
   Genes: V3C99_013139 or V3C99_015041 or V3C99_015153 or V3C99_015162

6. MAR02145, EC 1.14.13.-
   24-oxo-1alpha,25-dihydroxyvitamin D3 + H+ + NADPH + O2 => 24-oxo-1alpha,23,25-trihydroxyvitamin D3 + H2O + NADP+  (mitochondria)
   Genes: V3C99_013139 or V3C99_015041 or V3C99_015153 or V3C99_015162
   Evidence: PMID 11012668

7. MAR08006
   (24R)-24,25-dihydroxycalciol + H+ + NADPH + O2 => calcitetrol + H2O + NADP+  (mitochondria)

8. MAR02767, EC 3.4.24.16
   (24R)-24,25-dihydroxycalciol + H+ + NADH + O2 => 23S,25,26-trihydroxyvitamin D3 + H2O + NAD+  (mitochondria)
   Genes: V3C99_012602
   Evidence: PMID 11012668

9. MAR02134, EC 1.14.13.-
   23S,25,26-trihydroxyvitamin D3 + O2 => 25-hydroxyvitamin D3-26,23-lactol + H2O2  (mitochondria)
   Genes: V3C99_013139 or V3C99_015041 or V3C99_015153 or V3C99_015162
   Evidence: PMID 11012668

10. MAR02136, EC 1.14.13.-
   25-hydroxyvitamin D3-26,23-lactol + O2 => 25-hydroxyvitamin D3-26,23-lactone + H2O2  (mitochondria)
   Genes: V3C99_013139 or V3C99_015041 or V3C99_015153 or V3C99_015162
   Evidence: PMID 11012668

11. calcidiol,adrenodoxin:oxygen oxidoreductase (1-hydroxylating) (MAR08008)
   calcidiol + H+ + NADPH + O2 => calcitriol + H2O + NADP+  (mitochondria)
   Genes: V3C99_003984 and V3C99_012602 and V3C99_016074

12. calcidiol,adrenodoxin:oxygen oxidoreductase (1-hydroxylating) (MAR02118), EC 1.14.13.13
   calcidiol + H+ + NADPH + O2 => calcitriol + H2O + NADP+  (cytosol)
   Genes: V3C99_003984 and V3C99_012602 and V3C99_016074
   Evidence: PMID 11856765, 12855575

13. MAR02129, EC 1.14.13.-
   calcidiol + H+ + NADPH + O2 => 23s,25-dihydroxyvitamin D3 + H2O + NADP+  (cytosol)
   Genes: V3C99_013139 or V3C99_015041 or V3C99_015153 or V3C99_015162
   Evidence: PMID 11012668

14. MAR02131, EC 1.14.13.-
   23s,25-dihydroxyvitamin D3 + H+ + NADH + O2 => 23S,25,26-trihydroxyvitamin D3 + H2O + NAD+  (cytosol)
   Genes: V3C99_013139 or V3C99_015041 or V3C99_015153 or V3C99_015162
   Evidence: PMID 11012668

15. MAR02133, EC 1.14.13.-
   23S,25,26-trihydroxyvitamin D3 + O2 => 25-hydroxyvitamin D3-26,23-lactol + H2O2  (cytosol)
   Genes: V3C99_013139 or V3C99_015041 or V3C99_015153 or V3C99_015162
   Evidence: PMID 11012668

16. MAR02135, EC 1.14.13.-
   25-hydroxyvitamin D3-26,23-lactol + O2 => 25-hydroxyvitamin D3-26,23-lactone + H2O2  (cytosol)
   Genes: V3C99_013139 or V3C99_015041 or V3C99_015153 or V3C99_015162
   Evidence: PMID 11012668

17. MAR02132, EC 1.14.13.-
   23s,25-dihydroxyvitamin D3 + H+ + NADH + O2 => 23S,25,26-trihydroxyvitamin D3 + H2O + NAD+  (mitochondria)
   Genes: V3C99_013139 or V3C99_015041 or V3C99_015153 or V3C99_015162
   Evidence: PMID 11012668

18. MAR02137, EC 1.14.13.126
   calcidiol + H+ + NADPH + O2 => (24R)-24,25-dihydroxycalciol + H2O + NADP+  (cytosol)
   Genes: V3C99_012602
   Evidence: PMID 12466393, 12485911

19. MAR02139, EC 1.14.13.126
   (24R)-24,25-dihydroxycalciol + H+ + NADH + O2 => calcitetrol + H2O + NAD+  (cytosol)
   Genes: V3C99_012602

20. MAR02142, EC 1.14.13.-
   calcitetrol + H+ + NADPH + O2 => 24-oxo-1alpha,25-dihydroxyvitamin D3 + 2 H2O + NADP+  (cytosol)
   Genes: V3C99_013139 or V3C99_015041 or V3C99_015153 or V3C99_015162

21. MAR02144, EC 1.14.13.-
   24-oxo-1alpha,25-dihydroxyvitamin D3 + H+ + NADPH + O2 => 24-oxo-1alpha,23,25-trihydroxyvitamin D3 + H2O + NADP+  (cytosol)
   Genes: V3C99_013139 or V3C99_015041 or V3C99_015153 or V3C99_015162
   Evidence: PMID 11012668

22. MAR07996, EC 1.14.13.15
   H+ + NADPH + O2 + vitamin D2 => 25-hydroxyvitamin D2 + H2O + NADP+  (mitochondria)
   Genes: V3C99_012602

23. MAR07999, EC 1.14.13.126
   25-hydroxyvitamin D2 + H+ + NADPH + O2 => 24R,25-dihyoxyvitamin D2 + H2O + NADP+  (mitochondria)
   Genes: V3C99_012602

24. MAR08003
   24R,25-dihyoxyvitamin D2 + H+ + NADPH + O2 => 1-alpha,24R,25-trihydroxyvitamin D2 + H2O + NADP+  (mitochondria)

25. MAR08004
   25-hydroxyvitamin D2 + H+ + NADPH + O2 => 1-alpha,25-dihydroxyvitamin D2 + H2O + NADP+  (mitochondria)
   Genes: V3C99_003984 and V3C99_012602 and V3C99_016074

26. MAR08005
   1-alpha,25-dihydroxyvitamin D2 + H+ + NADPH + O2 => 1-alpha,24R,25-trihydroxyvitamin D2 + H2O + NADP+  (mitochondria)

27. MAR08012
   lumisterol 3 <=> previtamin D3  (cytosol)

28. MAR08011
   previtamin D3 <=> provitamin D3  (cytosol)

29. MAR02114
   provitamin D3 => vitamin D3  (cytosol)

30. MAR08014
   previtamin D3 <=> vitamin D3  (cytosol)

31. MAR08013
   previtamin D3 <=> tachysterol 3  (cytosol)

32. MAR03435, EC 2.3.1.16
   NADPH + O2 + 24,25,26,27-Tetranor-23-Oxo-Hydroxyvitamin D3 => calcitroic acid + H2O + NADP+  (cytosol)
   Evidence: PMID 11012668

33. MAR03436
   NADPH + O2 + 24,25,26,27-Tetranor-23-Oxo-Hydroxyvitamin D3 => calcitroic acid + H2O + NADP+  (mitochondria)
   Genes: V3C99_012602
   Evidence: PMID 11012668

Genes: V3C99_012602, V3C99_015041, V3C99_015153, V3C99_003984, V3C99_016074, V3C99_013139, V3C99_015162